Organism: Fusarium venenatum. Proteins placed by automatic annotation (unreviewed entries).

Member. Genes: A0A2L2T027
  ATP + H2O = ADP + phosphate + H(+) [RHEA:13065]
Other members. Genes: MEF1 (A0A2L2TKZ1)

Pathway: polypeptide chain elongation (protein biosynthesis) in Fusarium venenatum.
